L-histidine degradation into L-glutamate in Vibrio marinisediminis

Class: Amino-acid degradation. Proteins placed by automatic annotation (unreviewed entries).

Sub-pathway: N-formimidoyl-L-glutamate from L-histidine
Step 1 of 3: histidine ammonia-lyase (EC 4.3.1.3). Genes: hutH (H2O73_11655, A0A7W2FRN4)
  L-histidine = trans-urocanate + NH4(+) [RHEA:21232]
Step 2 of 3: urocanate hydratase (EC 4.2.1.49). Genes: hutU (H2O73_11650, A0A7W2FRL6)
  4-imidazolone-5-propanoate = trans-urocanate + H2O [RHEA:13101]
Step 3 of 3: imidazolonepropionase (EC 3.5.2.7). Genes: hutI (H2O73_11640, A0A7W2FRT9)
  4-imidazolone-5-propanoate + H2O = N-formimidoyl-L-glutamate [RHEA:23660]

Sub-pathway: L-glutamate from N-formimidoyl-L-glutamate (hydrolase route)
Step 1 of 1: formimidoylglutamase (EC 3.5.3.8). Genes: hutG (H2O73_11645, A0A7W2FRN7)
  N-formimidoyl-L-glutamate + H2O = formamide + L-glutamate [RHEA:22492]
